Organism: Loigolactobacillus backii. Proteins placed by automatic annotation (unreviewed entries).

Sub-pathway: 5-phospho-alpha-D-ribose 1-diphosphate from D-ribose 5-phosphate (route I)
Step 1 of 1: ribose-phosphate diphosphokinase (EC 2.7.6.1). Genes: prs (AYR53_05635, A0A192H0I5), prs (AYR53_02865, A0A192H0J1)
  D-ribose 5-phosphate + ATP = 5-phospho-alpha-D-ribose 1-diphosphate + AMP + H(+) [RHEA:15609]

Pathway: 5-phospho-alpha-D-ribose 1-diphosphate biosynthesis (metabolic intermediate biosynthesis) in Loigolactobacillus backii.
